# Protein modification > phosphorylation > CMGC protein kinase superfamily > protein kinase (MAPK)

Organism: Fragaria vesca
Source: MapMan bin assignment (PLAZA 5.0)

Genes assigned to this bin (11):
- FvH4_7g15060
- FvH4_4g32501
- FvH4_1g00480
- FvH4_1g12630
- FvH4_2g39360
- FvH4_3g34090
- FvH4_4g14280
- FvH4_5g03050
- FvH4_3g33900
- FvH4_6g38240
- FvH4_3g17440

Identifier: 18.4.3.6
Parent bin: Protein modification > phosphorylation > CMGC protein kinase superfamily
